# Protein biosynthesis > aminoacyl-tRNA synthetase activities > isoleucine-tRNA ligase

Organism: Triticum turgidum
Source: MapMan bin assignment (PLAZA 5.0)

Genes assigned to this bin (5):
TRITD2Bv1G178060, TRITD6Av1G201950, TRITD6Bv1G196900, TRITD7Av1G266360, TRITD7Bv1G218730

Identifier: 17.2.11
Parent bin: Protein biosynthesis > aminoacyl-tRNA synthetase activities
